Asparagine biosynthesis in Candidatus Melainabacteria bacterium

Genome GCA_016699165.1 (Other_Bacteria); 1 of 2 orthologous groups present.

- AsnB, Asparagine synthetase B (glutamine-hydrolyzing) (COG0367; EC 6.3.5.4): IPG59_05835 (QQR59014.1, 645 aa)
  L-aspartate + L-glutamine + ATP + H2O = L-asparagine + L-glutamate + AMP + diphosphate + H(+)
Not found in this genome: AsnA (COG2502)
